Two-component system - Pseudodesulfovibrio indicus
KEGG pathway dej02020
Organism: Pseudodesulfovibrio indicus (Prokaryotes > Bacteria > Thermodesulfobacteriota > Pseudodesulfovibrio)
Projected from a reference pathway through KEGG orthologs, so not all of it need apply to this organism.
Only part of this genome's gene assignments is listed here.
Class: Environmental Information Processing > Signal transduction

Two-component signal transduction systems enable bacteria to sense, respond, and adapt to changes in their environment or in their intracellular state. Each two-component system consists of a sensor protein-histidine kinase (HK) and a response regulator (RR). In the prototypical two-component pathway, the sensor HK phosphorylates its own conserved His residue in response to a signal(s) in the environment. Subsequently, the phosphoryl group of HK is transferred onto a specific Asp residue on the RR. The activated RR can then effect changes in cellular physiology, often by regulating gene expression. Two-component pathways thus often enable cells to sense and respond to stimuli by inducing changes in transcription.

[Interactions and regulation (reference wiring, genes placed by orthology)]
The complex of AWY79_13365 [cheA] + AWY79_05215 [mcp] group (AWY79_05215 [mcp], AWY79_05370 [mcp], AWY79_09135 [mcp], AWY79_09415 [mcp], AWY79_12355 [mcp], AWY79_16340 [mcp]) activates AWY79_11000 [cheY] and AWY79_13055 [cheB]/AWY79_13385 [cheB] by phosphorylation.
AWY79_13055 [cheB]/AWY79_13385 [cheB] inhibits AWY79_05215 [mcp] group by demethylation.
AWY79_13375 [cheR] activates AWY79_05215 [mcp] group by methylation.

[Genes]
AWY79_13375: chemotaxis protein [K00575; EC 2.1.1.80]
AWY79_10370: UDP-N-acetyl glucosamine 2-epimerase [K01791; EC 5.1.3.14]
AWY79_02360: glutamine synthetase [K01915; EC 6.3.1.2]
AWY79_13920: glutamate--ammonia ligase [K01915; EC 6.3.1.2]
AWY79_03840: phosphate ABC transporter substrate-binding protein [K02040]
AWY79_17170: Flp pilus assembly protein CpaB [K02279]
AWY79_17165: pilus assembly protein CpaC [K02280]
AWY79_17155: histidine kinase [K02282]
AWY79_17150: pilus assembly protein CpaF [K02283; EC 7.4.2.8]
AWY79_17180: pilin [K02651]
AWY79_05215: chemotaxis protein [K03406]
AWY79_05370: chemotaxis protein [K03406]
AWY79_09135: chemotaxis protein [K03406]
AWY79_09415: hypothetical protein [K03406]
AWY79_12355: hypothetical protein [K03406]
AWY79_16340: chemotaxis protein [K03406]
AWY79_13365: chemotaxis protein CheA [K03407; EC 2.7.13.3]
AWY79_13055: chemotaxis response regulator protein-glutamate methylesterase [K03412; EC 3.1.1.61, 3.5.1.44]
AWY79_13385: chemotaxis response regulator protein-glutamate methylesterase [K03412; EC 3.1.1.61, 3.5.1.44]
AWY79_11000: two-component system response regulator [K03413]
AWY79_15905: peptidase [K04771; EC 3.4.21.107]
AWY79_05435: transcriptional regulator [K07704; EC 2.7.13.3]
AWY79_05810: peptidase M15 [K08641; EC 3.4.13.22]
AWY79_06220: C4-dicarboxylate ABC transporter substrate-binding protein [K11688]
AWY79_06225: C4-dicarboxylate ABC transporter substrate-binding protein [K11688]
AWY79_10665: transporter [K12340]
AWY79_17145: type II secretion protein F [K12510]
AWY79_17140: type II secretion protein F [K12511]
AWY79_13925: hybrid sensor histidine kinase/response regulator [K13587; EC 2.7.13.3]
AWY79_16455: histidine kinase [K20973; EC 2.7.13.3]
